Pathway: beta-Lactam resistance - Pandoraea fibrosis
KEGG pathway pfib01501
Organism: Pandoraea fibrosis (Prokaryotes > Bacteria > Betaproteobacteria > Pandoraea)
Projected from a reference pathway through KEGG orthologs, so not all of it need apply to this organism.
Class: Human Diseases > Drug resistance: antimicrobial

Interactions and regulation (reference wiring, genes placed by orthology):
* Key: -> activation, -| inhibition, => induced expression, =| repressed expression, --- binding, -+- dissociation, ..> indirect effect, -/- lost interaction, ... state change.
* PI93_011710 [ompU] -> beta-Lactam antibiotics
* beta-Lactam antibiotics -| PI93_013575 [mrcA]/PI93_003325 [mrcA]/PI93_005250 [mrcA]; mrdA; PI93_006245 [ftsI]/PI93_010715 [ftsI]; the complex of PI93_010110 [acrB]/PI93_009465 [mexY] + PI93_010105 [acrA]/PI93_015460 [acrA]/PI93_009460 [mexX] + adeC group (adeC, PI93_007150 [tolC], PI93_022065 [tolC], PI93_009470 [oprM], PI93_006105 [oprM])
* beta-Lactam antibiotics -> PI93_001285 [ampG]; PI93_015395 [oppD] (indirect effect)
* PI93_015395 [oppD] -> nagZ (indirect effect)
* PI93_001285 [ampG] -> nagZ (indirect effect)
* ampC -| beta-Lactam antibiotics
* blaOXA -| beta-Lactam antibiotics

Genes:
* PI93_011710: porin [K08720]
* PI93_001285: MFS transporter [K08218]
* nagZ (PI93_007905): beta-N-acetylhexosaminidase [K01207; EC 3.2.1.52]
* ampC (PI93_000405): class C beta-lactamase [K01467; EC 3.5.2.6]
* PI93_015395: ATP-binding cassette domain-containing protein [K15583]
* PI93_009460: efflux RND transporter periplasmic adaptor subunit [K18094]
* PI93_009465: multidrug efflux RND transporter permease subunit [K18095]
* PI93_010105: efflux RND transporter periplasmic adaptor subunit [K03585]
* PI93_015460: efflux RND transporter periplasmic adaptor subunit [K03585]
* PI93_010110: efflux RND transporter permease subunit [K18138]
* adeC (PI93_010115): AdeC/AdeK/OprM family multidrug efflux complex outer membrane factor [K18139]
* PI93_009470: efflux transporter outer membrane subunit [K18139]
* PI93_006105: efflux transporter outer membrane subunit [K18139]
* PI93_007150: TolC family outer membrane protein [K12340]
* PI93_022065: TolC family protein [K12340]
* PI93_013575: PBP1A family penicillin-binding protein [K05366; EC 2.4.99.28, 3.4.16.4]
* PI93_003325: penicillin-binding protein [K05366; EC 2.4.99.28, 3.4.16.4]
* PI93_005250: PBP1A family penicillin-binding protein [K05366; EC 2.4.99.28, 3.4.16.4]
* mrdA (PI93_000945): penicillin-binding protein 2 [K05515; EC 3.4.16.4]
* PI93_006245: penicillin-binding protein 2 [K03587; EC 3.4.16.4]
* PI93_010715: penicillin-binding protein 2 [K03587; EC 3.4.16.4]
* blaOXA (PI93_009105): OXA-62 family carbapenem-hydrolyzing class D beta-lactamase [K19211; EC 3.5.2.6]

Modules complete in this genome:
* Carbapenem resistance (M00851)
